Bacteroides thetaiotaomicron BFG-55

Carbohydrate-active enzymes of this genome, by CAZy family (locus or protein name [GenBank protein]).
Taxonomy ID: 818
Lineage: cellular organisms; Bacteria; Pseudomonadati; FCB group; Bacteroidota/Chlorobiota group; Bacteroidota; Bacteroidia; Bacteroidales; Bacteroidaceae; Bacteroides
Glycoside Hydrolases (GH) in 279 proteins; GlycosylTransferases (GT) in 90 proteins; Polysaccharide Lyases (PL) in 25 proteins; Carbohydrate Esterases (CE) in 26 proteins; Carbohydrate-Binding Modules (CBM) in 44 proteins

GH2
  K6V27_22320 [UBD11675.1]
  K6V27_08515 [UBD13618.1]
  K6V27_13270 [UBD10008.1]
  K6V27_06000 [UBD13150.1]
  K6V27_16270 [UBD10566.1]
  K6V27_17300 [UBD10750.1]
  K6V27_14845 [UBD10301.1]
  K6V27_06395 [UBD13224.1]
  K6V27_02025 [UBD12422.1]
  K6V27_22365 [UBD11681.1]
  K6V27_11960 [UBD09781.1]
  K6V27_21080 [UBD11444.1]
  K6V27_03550 [UBD12701.1]
  K6V27_00245 [UBD12100.1]
  K6V27_04025 [UBD12790.1]
  K6V27_04905 [UBD12946.1]
  K6V27_09160 [UBD13739.1]
  K6V27_09465 [UBD13797.1]
  K6V27_11845 [UBD09760.1]
  K6V27_14860 [UBD10304.1]
  K6V27_03310 [UBD12655.1]
  K6V27_09000 [UBD13712.1]
  K6V27_09030 [UBD13716.1]
  K6V27_05185 [UBD13000.1]
  K6V27_16265 [UBD10565.1]
GH2+CBM32
  K6V27_04885 [UBD12943.1]
  K6V27_08640 [UBD13643.1]
  K6V27_02980 [UBD12592.1]
GH3
  K6V27_22375 [UBD11683.1]
  K6V27_22835 (BglX) [UBD11762.1]
  K6V27_05015 [UBD12967.1]
  K6V27_12125 [UBD14314.1]
  K6V27_22385 [UBD11685.1]
  K6V27_04945 [UBD12953.1]
  K6V27_01195 [UBD12269.1]
  K6V27_03635 [UBD12717.1]
  K6V27_02975 [UBD12591.1]
  K6V27_06245 (BglX) [UBD13197.1]
GH13
  K6V27_21270 (PulA) [UBD11482.1]
  K6V27_06900 [UBD13322.1]
  K6V27_11995 [UBD09787.1]
  K6V27_11990 (PulA) [UBD09786.1]
  K6V27_17220 [UBD10739.1]
  K6V27_17210 [UBD10737.1]
GH13+CBM58+GH13
  K6V27_06870 [UBD13316.1]
GH16
  K6V27_01760 [UBD12378.1]
  K6V27_02820 [UBD14217.1]
GH16+GH43
  K6V27_06800 [UBD13302.1]
GH18
  K6V27_07160 [UBD13370.1]
  K6V27_03835 [UBD12755.1]
  K6V27_21110 [UBD11450.1]
  K6V27_15995 [UBD10520.1]
  K6V27_12090 [UBD09804.1]
  K6V27_19345 [UBD11125.1]
  K6V27_08340 [UBD13584.1]
  K6V27_16025 [UBD10525.1]
  K6V27_16045 [UBD10529.1]
  K6V27_02825 [UBD12564.1]
  K6V27_10350 [UBD13957.1]
  K6V27_19340 [UBD11124.1]
GH20
  K6V27_01280 [UBD12284.1]
  K6V27_14855 [UBD10303.1]
  K6V27_21085 [UBD11445.1]
  K6V27_15980 [UBD10517.1]
  K6V27_14835 [UBD10300.1]
  K6V27_19055 [UBD11071.1]
  K6V27_09885 [UBD13873.1]
  K6V27_11945 [UBD09778.1]
  K6V27_21055 [UBD11440.1]
  K6V27_14850 [UBD10302.1]
  K6V27_07750 [UBD13478.1]
  K6V27_10155 [UBD13924.1]
  K6V27_06390 [UBD13223.1]
GH23
  K6V27_10805 [UBD14041.1]
  K6V27_13500 [UBD14331.1]
GH23+CBM50
  K6V27_08400 [UBD13596.1]
GH24
  K6V27_21725 [UBD11562.1]
  K6V27_18260 [UBD10918.1]
GH25
  K6V27_14040 [UBD10153.1]
GH27
  K6V27_03905 [UBD12768.1]
GH27+CBM35
  K6V27_09040 [UBD13717.1]
  K6V27_01915 [UBD12407.1]
GH28
  K6V27_09190 [UBD13745.1]
  K6V27_09010 [UBD14279.1]
  K6V27_16140 [UBD10543.1]
  K6V27_08990 [UBD13710.1]
  K6V27_09020 [UBD13714.1]
  K6V27_08885 [UBD13692.1]
  K6V27_00855 [UBD12212.1]
  K6V27_08980 [UBD13708.1]
GH28+CBM6
  K6V27_12360 [UBD09848.1]
GH29
  K6V27_03555 [UBD12702.1]
  K6V27_12110 [UBD09806.1]
  K6V27_00250 [UBD12101.1]
  K6V27_08185 [UBD14273.1]
  K6V27_21075 [UBD14401.1]
  K6V27_07385 [UBD13412.1]
  K6V27_06715 [UBD13286.1]
  K6V27_22695 [UBD11742.1]
GH30
  K6V27_03800 [UBD12748.1]
  K6V27_03715 [UBD12732.1]
  K6V27_05005 [UBD12965.1]
GH31
  K6V27_14190 [UBD10181.1]
  K6V27_03980 [UBD12783.1]
  K6V27_03995 [UBD12785.1]
  K6V27_06685 [UBD13281.1]
GH31+CBM32
  K6V27_04300 [UBD12839.1]
GH32
  K6V27_22280 [UBD14409.1]
  K6V27_03965 [UBD12780.1]
  K6V27_22275 [UBD11668.1]
  K6V27_22305 [UBD11673.1]
GH35
  K6V27_09055 [UBD13720.1]
GH35+CBM32
  K6V27_06660 [UBD13276.1]
  K6V27_13955 [UBD10136.1]
GH36
  K6V27_02960 [UBD12588.1]
  K6V27_07380 [UBD13411.1]
  K6V27_04200 [UBD12821.1]
  K6V27_04210 [UBD12823.1]
GH38
  K6V27_08630 [UBD13641.1]
GH38+CBM32
  K6V27_07270 [UBD13391.1]
  K6V27_04895 [UBD14242.1]
GH43
  K6V27_03175 [UBD12628.1]
  K6V27_04900 [UBD12945.1]
  K6V27_14295 [UBD10200.1]
  K6V27_04100 [UBD12802.1]
  K6V27_05775 [UBD13109.1]
  K6V27_22840 [UBD11763.1]
  K6V27_06010 [UBD13152.1]
  K6V27_14340 [UBD10208.1]
  K6V27_16125 [UBD10540.1]
  K6V27_06760 [UBD13294.1]
  K6V27_14330 [UBD10206.1]
  K6V27_03190 [UBD12631.1]
  K6V27_03200 [UBD12633.1]
  K6V27_13835 [UBD10113.1]
  K6V27_06805 [UBD13303.1]
  K6V27_06665 [UBD13277.1]
  K6V27_04035 [UBD12792.1]
  K6V27_24060 [UBD11990.1]
  K6V27_03510 [UBD12694.1]
  K6V27_13830 [UBD10112.1]
GH43+CBM91
  K6V27_02965 [UBD12589.1]
  K6V27_06705 [UBD14260.1]
  K6V27_09180 [UBD13743.1]
  K6V27_13315 [UBD10015.1]
  K6V27_08745 [UBD13664.1]
GH43+CBM91+GH43
  K6V27_06670 [UBD13278.1]
GH43+CBMnc
  K6V27_06700 [UBD13284.1]
GH43+GH106
  K6V27_03260 [UBD12645.1]
GH43+GH42
  K6V27_09005 [UBD14278.1]
GH43+GH43
  K6V27_06015 [UBD13153.1]
GH51
  K6V27_06675 [UBD13279.1]
  K6V27_14235 [UBD10190.1]
  K6V27_04045 [UBD12794.1]
  K6V27_14335 [UBD10207.1]
GH53
  K6V27_11850 [UBD09761.1]
GH57
  K6V27_09725 [UBD13841.1]
GH66
  K6V27_04000 [UBD12786.1]
GH73
  K6V27_12810 [UBD09930.1]
GH73+CBM50
  K6V27_20620 [UBD11360.1]
GH76
  K6V27_05895 [UBD13130.1]
  K6V27_03460 [UBD12684.1]
  K6V27_06040 [UBD13157.1]
  K6V27_06055 [UBD13160.1]
  K6V27_07365 [UBD13408.1]
  K6V27_22895 [UBD11773.1]
  K6V27_04955 [UBD12955.1]
  K6V27_07320 [UBD13400.1]
GH78
  K6V27_16225 [UBD10557.1]
  K6V27_01630 [UBD12352.1]
  K6V27_08650 [UBD13645.1]
  K6V27_16135 [UBD10542.1]
  K6V27_01635 [UBD12353.1]
GH78+GH33
  K6V27_16165 [UBD10548.1]
GH84
  K6V27_10160 [UBD13925.1]
GH88
  K6V27_13320 [UBD10016.1]
  K6V27_05225 [UBD13008.1]
  K6V27_11715 [UBD09737.1]
  K6V27_03265 [UBD12646.1]
GH89
  K6V27_09990 [UBD13892.1]
  K6V27_06350 [UBD13216.1]
  K6V27_14740 [UBD10285.1]
GH92
  K6V27_22325 [UBD14411.1]
  K6V27_08355 [UBD13587.1]
  K6V27_08735 [UBD13662.1]
  K6V27_07330 [UBD13402.1]
  K6V27_07710 [UBD13470.1]
  K6V27_24055 [UBD11989.1]
  K6V27_16075 [UBD10533.1]
  K6V27_08220 [UBD13561.1]
  K6V27_06085 [UBD13166.1]
  K6V27_01590 [UBD12345.1]
  K6V27_07265 [UBD13390.1]
  K6V27_08230 [UBD13563.1]
  K6V27_00285 [UBD12107.1]
  K6V27_08730 [UBD13661.1]
  K6V27_08375 [UBD13591.1]
  K6V27_24025 [UBD11983.1]
  K6V27_22865 [UBD11768.1]
  K6V27_08360 [UBD13588.1]
  K6V27_06070 [UBD13163.1]
  K6V27_08215 [UBD13560.1]
  K6V27_08635 [UBD13642.1]
  K6V27_04195 [UBD12820.1]
GH92+GH92
  K6V27_03455 [UBD12683.1]
GH95
  K6V27_11950 [UBD09779.1]
  K6V27_11720 [UBD09738.1]
  K6V27_11750 [UBD09743.1]
  K6V27_04220 [UBD12825.1]
  K6V27_16180 [UBD14357.1]
  K6V27_22370 [UBD11682.1]
GH97
  K6V27_06710 [UBD13285.1]
  K6V27_13310 (fragment) [UBD14328.1]
  K6V27_04265 [UBD12832.1]
  K6V27_11325 [UBD14138.1]
  K6V27_17670 [UBD10819.1]
  K6V27_22830 [UBD11761.1]
  K6V27_04890 [UBD12944.1]
  K6V27_06695 [UBD13283.1]
  K6V27_12380 [UBD09852.1]
  K6V27_06895 [UBD13321.1]
GH99
  K6V27_07730 [UBD13474.1]
GH105
  K6V27_09135 [UBD13734.1]
  K6V27_03305 [UBD12654.1]
  K6V27_08810 [UBD13677.1]
  K6V27_09125 [UBD13732.1]
  K6V27_06815 [UBD13305.1]
  K6V27_16175 [UBD10550.1]
GH105+PL33
  K6V27_03520 [UBD12696.1]
GH106
  K6V27_16300 [UBD10571.1]
  K6V27_08975 [UBD13707.1]
GH109
  K6V27_09475 [UBD13799.1]
  K6V27_09520 [UBD13808.1]
GH110
  K6V27_09515 [UBD13807.1]
  K6V27_04250 [UBD14233.1]
GH115
  K6V27_03505 [UBD12693.1]
  K6V27_06005 [UBD13151.1]
GH116
  K6V27_03240 [UBD12641.1]
GH123
  K6V27_02405 [UBD12490.1]
GH125
  K6V27_06075 [UBD13164.1]
  K6V27_07315 [UBD13399.1]
  K6V27_04950 [UBD12954.1]
GH127
  K6V27_16215 [UBD10555.1]
  K6V27_23985 [UBD11975.1]
GH130
  K6V27_03725 [UBD12734.1]
  K6V27_08740 [UBD13663.1]
  K6V27_07300 [UBD13397.1]
  K6V27_16070 [UBD10532.1]
GH133
  K6V27_09715 [UBD13839.1]
GH137+GH2+CBM57+CBM97
  K6V27_16250 [UBD10562.1]
GH138
  K6V27_16245 [UBD10561.1]
GH139
  K6V27_16310 [UBD10573.1]
GH140
  K6V27_16170 [UBD10549.1]
GH141
  K6V27_16220 [UBD10556.1]
  K6V27_14185 [UBD10180.1]
GH143+GH142
  K6V27_16130 [UBD10541.1]
GH144
  K6V27_06240 [UBD13196.1]
GH146
  K6V27_14240 [UBD10191.1]
  K6V27_12405 [UBD09857.1]
  K6V27_03255 [UBD12644.1]
GH147
  K6V27_11870 (fragment) [UBD09764.1]
GH154
  K6V27_03280 [UBD12649.1]
  K6V27_03695 [UBD12728.1]
  K6V27_06770 [UBD13296.1]
GH159
  K6V27_03205 [UBD12634.1]
GH163
  K6V27_16060 [UBD14353.1]
GH171
  K6V27_24180 [UBD12013.1]
GH182
  K6V27_03195 [UBD12632.1]
GH195+GH43
  K6V27_22390 [UBD11686.1]
GT1
  K6V27_13685 [UBD10085.1]
GT2
  K6V27_14920 [UBD10316.1]
  K6V27_00045 [UBD12063.1]
  K6V27_03075 [UBD12609.1]
  K6V27_19645 [UBD11179.1]
  K6V27_22015 [UBD11618.1]
  K6V27_05340 [UBD13029.1]
  K6V27_03450 [UBD12682.1]
  K6V27_14400 [UBD10220.1]
  K6V27_15625 [UBD10448.1]
  K6V27_13770 [UBD10102.1]
  K6V27_19650 [UBD11180.1]
  K6V27_15620 [UBD10447.1]
  K6V27_03085 [UBD12611.1]
  K6V27_05350 [UBD13031.1]
  K6V27_15545 [UBD10433.1]
  K6V27_05385 [UBD13036.1]
  K6V27_21180 [UBD11464.1]
  K6V27_03115 [UBD12616.1]
  K6V27_11240 [UBD14123.1]
  K6V27_21185 [UBD11465.1]
  K6V27_15575 [UBD10439.1]
  K6V27_06850 [UBD13312.1]
  K6V27_05425 [UBD13044.1]
  K6V27_14950 [UBD10322.1]
  K6V27_19660 [UBD11182.1]
  K6V27_03045 [UBD12604.1]
  K6V27_14405 [UBD10221.1]
  K6V27_06510 [UBD13247.1]
  K6V27_05320 [UBD13025.1]
  K6V27_15535 [UBD10431.1]
  K6V27_21195 [UBD11467.1]
  K6V27_05345 [UBD13030.1]
GT2+GTnc
  K6V27_05315 [UBD13024.1]
GT3
  K6V27_19390 [UBD11134.1]
GT4
  K6V27_18460 [UBD10955.1]
  K6V27_14440 [UBD10228.1]
  K6V27_03025 [UBD12600.1]
  K6V27_22030 [UBD11621.1]
  K6V27_00030 [UBD12060.1]
  K6V27_18515 [UBD10966.1]
  K6V27_13725 (fragment) [UBD10093.1]
  K6V27_03035 [UBD12602.1]
  K6V27_05325 [UBD13026.1]
  K6V27_05335 [UBD13028.1]
  K6V27_18500 (fragment) [UBD10963.1]
  K6V27_15555 [UBD10435.1]
  K6V27_03395 [UBD12671.1]
  K6V27_14415 [UBD10223.1]
  K6V27_03405 [UBD12673.1]
  K6V27_18465 [UBD10956.1]
  K6V27_03445 [UBD12681.1]
  K6V27_09720 [UBD13840.1]
  K6V27_05330 [UBD13027.1]
  K6V27_15550 [UBD10434.1]
  K6V27_14945 [UBD10321.1]
GT5
  K6V27_09735 (fragment) [UBD13843.1]
GT8
  K6V27_03070 [UBD12608.1]
GT9
  K6V27_05300 [UBD13021.1]
GT14
  K6V27_03060 [UBD12607.1]
  K6V27_03055 [UBD12606.1]
  K6V27_05375 [UBD13035.1]
GT19
  K6V27_08425 (LpxB) [UBD13601.1]
GT25
  K6V27_19665 [UBD11183.1]
  K6V27_21200 [UBD11468.1]
GT28
  K6V27_05685 (MurG) [UBD13093.1]
GT30
  K6V27_02385 [UBD12486.1]
GT32
  K6V27_07280 [UBD13393.1]
  K6V27_03065 [UBD14221.1]
  K6V27_07275 [UBD13392.1]
GT35
  K6V27_19385 [UBD11133.1]
GT51
  K6V27_15470 (MtgA) [UBD10419.1]
  K6V27_01475 [UBD12322.1]
  K6V27_13400 (PbpC) [UBD10030.1]
  K6V27_17370 [UBD10762.1]
GT101
  K6V27_15560 [UBD10436.1]
GT119
  K6V27_07480 (RodA) [UBD13431.1]
  K6V27_05690 [UBD13094.1]
GT121
  K6V27_06140 [UBD13176.1]
  K6V27_06100 [UBD13169.1]
  K6V27_17775 [UBD10833.1]
  K6V27_18510 [UBD10965.1]
GT129
  K6V27_21190 [UBD11466.1]
  K6V27_19655 [UBD11181.1]
  K6V27_03040 [UBD12603.1]
GTnc
  K6V27_03030 [UBD12601.1]
  K6V27_14910 [UBD10314.1]
  K6V27_20295 [UBD11297.1]
  K6V27_15580 [UBD10440.1]
PL1
  K6V27_08850 [UBD13685.1]
  K6V27_16115 [UBD10538.1]
  K6V27_16330 [UBD10576.1]
  K6V27_08845 [UBD13684.1]
  K6V27_08865 [UBD13688.1]
PL8
  K6V27_05235 [UBD13009.1]
  K6V27_05105 [UBD12985.1]
  K6V27_03525 [UBD14223.1]
  K6V27_11725 [UBD09739.1]
PL9
  K6V27_09105 [UBD13728.1]
  K6V27_09170 [UBD13741.1]
PL10
  K6V27_00545 (PelA) [UBD12157.1]
PL11
  K6V27_09025 [UBD13715.1]
  K6V27_09130 [UBD13733.1]
PL12
  K6V27_11745 [UBD09742.1]
  K6V27_11710 [UBD09736.1]
PL13
  K6V27_11885 [UBD09767.1]
PL15
  K6V27_11685 [UBD09731.1]
PL26
  K6V27_09115 [UBD13730.1]
PL27
  K6V27_13825 [UBD14334.1]
PL29
  K6V27_05125 [UBD12989.1]
PL33
  K6V27_10370 [UBD13961.1]
PL40
  K6V27_12355 [UBD09847.1]
PL42
  K6V27_06810 [UBD13304.1]
CE2
  K6V27_14700 [UBD10277.1]
CE4
  K6V27_04645 [UBD12901.1]
CE7
  K6V27_01640 [UBD12354.1]
CE8
  K6V27_08815 [UBD13678.1]
CE9
  K6V27_17705 (NagA) [UBD10825.1]
  K6V27_17710 (NagA) [UBD10826.1]
  K6V27_06340 (NagA) [UBD13214.1]
CE11
  K6V27_09280 [UBD13763.1]
CE12
  K6V27_08995 [UBD13711.1]
CE12+CE12
  K6V27_09120 [UBD13731.1]
CE12+CE8
  K6V27_08820 [UBD13679.1]
CE19
  K6V27_16145 [UBD10544.1]
CE20
  K6V27_14780 [UBD10291.1]
  K6V27_04205 [UBD12822.1]
  K6V27_04305 [UBD12840.1]
  K6V27_14840 [UBD14345.1]
  K6V27_22380 [UBD11684.1]
  K6V27_08725 [UBD13660.1]
  K6V27_14690 [UBD10275.1]
  K6V27_06385 [UBD13222.1]
  K6V27_16305 [UBD10572.1]
  K6V27_04170 [UBD12815.1]
CEnc
  K6V27_09155 [UBD13738.1]
  K6V27_06440 [UBD13233.1]
CEnc+CBM88+CBM88+CBM88
  K6V27_04915 [UBD12948.1]
CBM20+CBM20+GH77
  K6V27_00020 [UBD12058.1]
CBM32
  K6V27_03665 [UBD12722.1]
  K6V27_08465 [UBD13608.1]
  K6V27_16800 [UBD10664.1]
  K6V27_11590 [UBD14188.1]
  K6V27_00260 [UBD14194.1]
CBM50
  K6V27_16555 [UBD10619.1]
  K6V27_08040 [UBD13529.1]
CBM50+CBM50+CBM50
  K6V27_18665 [UBD10994.1]
CBM51+GH27
  K6V27_06360 [UBD13218.1]
CBM62
  K6V27_17810 [UBD10840.1]
CBM93+GH33
  K6V27_14830 [UBD10299.1]
CBMnc
  K6V27_09675 [UBD13832.1]
  K6V27_09485 [UBD13801.1]
  K6V27_03160 [UBD12625.1]
  K6V27_22360 [UBD14413.1]
  K6V27_06130 [UBD13174.1]
  K6V27_09480 [UBD13800.1]
  K6V27_09635 [UBD13828.1]
  K6V27_09625 [UBD13826.1]